# Ubiquinone and other terpenoid-quinone biosynthesis - Zoogloeaceae bacteirum Par-f-2
KEGG pathway zpa00130
Organism: Zoogloeaceae bacteirum Par-f-2 (Prokaryotes > Bacteria > Betaproteobacteria > unclassified Zoogloeaceae)
Derived from the reference map by orthology, which does not show that the pathway is active here.
Class: Metabolism > Metabolism of cofactors and vitamins

Ubiquinone (UQ), also called coenzyme Q, and plastoquinone (PQ) are electron carriers in oxidative phosphorylation and photosynthesis, respectively. The quinoid nucleus of ubiquinone is derived from the shikimate pathway; 4-hydroxybenzoate is directly formed from chorismate in bacteria, while it can be formed from either chorismate or tyrosine in yeast. The following biosynthesis of terpenoid moiety involves reactions of prenylation, decarboxylation, and three hydroxylations alternating with three methylations. The order of these reactions are somewhat different between bacteria and yeast. Phylloquinone (vitamin K1), menaquinone (vitamin K2), and tocopherol (vitamin E) are fat-soluble vitamins. Phylloquinone is a compound present in all photosynthetic plants serving as a cofactor for photosystem I-mediated electron transport. Menaquinone is an obligatory component of the electron-transfer pathway in bacteria.

Ubiquinone biosynthesis, prokaryotes, chorismate (+ polyprenyl-PP) => ubiquinol (module M00117, complete in this genome)
1. Chorismate <=> 4-Hydroxybenzoate. 4-Hydroxybenzoate + Pyruvate <=> Chorismate (R01302, EC 4.1.3.40). Catalysed by chorismate lyase: C3497_00270.
2. 4-Hydroxybenzoate + all-trans-Polyprenyl diphosphate => 4-Hydroxy-3-polyprenylbenzoate. all-trans-Polyprenyl diphosphate + 4-Hydroxybenzoate <=> 4-Hydroxy-3-polyprenylbenzoate + Diphosphate (R05000, EC 2.5.1.39). Catalysed by 4-hydroxybenzoate polyprenyltransferase: C3497_00275.
3. 4-Hydroxy-3-polyprenylbenzoate => 2-Polyprenylphenol. 2-Polyprenylphenol + CO2 <=> 4-Hydroxy-3-polyprenylbenzoate (R04985, EC 4.1.1.98). Catalysed by 4-hydroxy-3-polyprenylbenzoate decarboxylase: C3497_00295; flavin prenyltransferase: C3497_13350.
4. 2-Polyprenylphenol => 2-Polyprenyl-6-hydroxyphenol. 2-Polyprenylphenol + NADPH + H+ + Oxygen <=> 2-Polyprenyl-6-hydroxyphenol + NADP+ + H2O (R08768, EC 1.14.13.240). Catalysed by 2-polyprenylphenol 6-hydroxylase: C3497_02255.
5. 2-Polyprenyl-6-hydroxyphenol => 2-Polyprenyl-6-methoxyphenol. 2-Polyprenyl-6-hydroxyphenol + S-Adenosyl-L-methionine <=> 2-Polyprenyl-6-methoxyphenol + S-Adenosyl-L-homocysteine (R08769, EC 2.1.1.222). Catalysed by 2-polyprenyl-6-hydroxyphenyl methylase / 3-demethylubiquinone-9 3-methyltransferase: C3497_09600.
6. 2-Polyprenyl-6-methoxyphenol => 2-Methoxy-6-all-trans-polyprenyl-1,4-benzoquinol. 2-Polyprenyl-6-methoxyphenol + Oxygen <=> 2-Methoxy-6-all-trans-polyprenyl-1,4-benzoquinol + H2O (R12658, EC 1.14.13.-). Catalysed by 2-octaprenyl-6-methoxyphenol hydroxylase: C3497_11900.
7. 2-Methoxy-6-all-trans-polyprenyl-1,4-benzoquinol => 5-Methoxy-2-methyl-3-(all-trans-polyprenyl)benzene-1,4-diol. S-Adenosyl-L-methionine + 2-Methoxy-6-all-trans-polyprenyl-1,4-benzoquinol <=> S-Adenosyl-L-homocysteine + 5-Methoxy-2-methyl-3-(all-trans-polyprenyl)benzene-1,4-diol (R09737, EC 2.1.1.201). Catalysed by demethylmenaquinone methyltransferase / 2-methoxy-6-polyprenyl-1,4-benzoquinol methylase: C3497_13240.
8. 5-Methoxy-2-methyl-3-(all-trans-polyprenyl)benzene-1,4-diol => 3-Demethylubiquinol. 5-Methoxy-2-methyl-3-(all-trans-polyprenyl)benzene-1,4-diol + Reduced acceptor + Oxygen <=> 3-Demethylubiquinol + Acceptor + H2O (R12067, EC 1.14.99.60). Catalysed by 3-demethoxyubiquinol 3-hydroxylase: C3497_03755.
9. 3-Demethylubiquinol => Ubiquinol. S-Adenosyl-L-methionine + 3-Demethylubiquinol <=> S-Adenosyl-L-homocysteine + Ubiquinol (R12657, EC 2.1.1.64). Catalysed by 2-polyprenyl-6-hydroxyphenyl methylase / 3-demethylubiquinone-9 3-methyltransferase: C3497_09600.

Further reactions
* 1,4-Dihydroxy-2-naphthoate + all-trans-Polyprenyl diphosphate => Demethylmenaquinol. all-trans-Polyprenyl diphosphate + 1,4-Dihydroxy-2-naphthoate <=> Demethylmenaquinol + Diphosphate + CO2 (R10757, EC 2.5.1.74). Catalysed by 1,4-dihydroxy-2-naphthoate polyprenyltransferase: C3497_01375.
* Demethylmenaquinol => Menaquinol. Demethylmenaquinol + S-Adenosyl-L-methionine <=> Menaquinol + S-Adenosyl-L-homocysteine (R09736, EC 2.1.1.163). Catalysed by demethylmenaquinone methyltransferase / 2-methoxy-6-polyprenyl-1,4-benzoquinol methylase: C3497_13240.
* Phylloquinone => Phylloquinol. Phylloquinone + NADH + H+ <=> Phylloquinol + NAD+ (R03816, EC 1.6.5.2). Catalysed by NAD(P)H dehydrogenase (quinone): C3497_05665.
* Links 2-Polyprenyl-3-methyl-6-methoxy-1,4-benzoquinone and 2-Polyprenyl-3-methyl-5-hydroxy-6-methoxy-1,4-benzoquinone. 2-Polyprenyl-3-methyl-6-methoxy-1,4-benzoquinone + Reduced acceptor + Oxygen <=> 2-Polyprenyl-3-methyl-5-hydroxy-6-methoxy-1,4-benzoquinone + Acceptor + H2O (R08775, EC 1.14.13.-). Catalysed by 3-demethoxyubiquinol 3-hydroxylase: C3497_03755.
* Menaquinone => Menaquinol. Menaquinone + H+ + NADH <=> Menaquinol + NAD+ (R02964, EC 1.6.5.2). Catalysed by NAD(P)H dehydrogenase (quinone): C3497_05665.
* 3-(4-Hydroxyphenyl)pyruvate => Homogentisate. 3-(4-Hydroxyphenyl)pyruvate + Oxygen <=> Homogentisate + CO2 (R02521, EC 1.13.11.27). Catalysed by 4-hydroxyphenylpyruvate dioxygenase: hppD (C3497_09070).
* 2-Polyprenyl-6-methoxyphenol + Oxygen <=> 2-Polyprenyl-6-methoxy-1,4-benzoquinone + H2O (R08773, EC 1.14.13.-). Catalysed by 2-octaprenyl-6-methoxyphenol hydroxylase: C3497_11900.
* 2-Polyprenyl-6-methoxy-1,4-benzoquinone + S-Adenosyl-L-methionine <=> 2-Polyprenyl-3-methyl-6-methoxy-1,4-benzoquinone + S-Adenosyl-L-homocysteine (R08774). Catalysed by demethylmenaquinone methyltransferase / 2-methoxy-6-polyprenyl-1,4-benzoquinol methylase: C3497_13240.

Modules complete in this genome
* Ubiquinone biosynthesis, prokaryotes, chorismate (+ polyprenyl-PP) => ubiquinol (M00117)
* Ubiquinone biosynthesis, O2-independent, prokaryotes, chorismate (+ polyprenyl-PP) => ubiquinol (M00989)
